MapMan bin: Lipid metabolism > fatty acid biosynthesis > acetyl-CoA generation > plastidial pyruvate dehydrogenase complex > E1 pyruvate dehydrogenase subcomplex > subunit beta
Species: Carica papaya
Database: MapMan bin assignment (PLAZA 5.0)
Identifier: 5.1.2.2.1.2
Parent bin: Lipid metabolism > fatty acid biosynthesis > acetyl-CoA generation > plastidial pyruvate dehydrogenase complex > E1 pyruvate dehydrogenase subcomplex

Genes assigned to this bin (1):
- Cpa.g.sc246.2
